Fatty acid oxidation in Parabacteroides merdae ERR2230111
Subsystem of AGORA2 Parabacteroides merdae ERR2230111, a genome-scale metabolic model of Parabacteroides merdae ERR2230111, version 2.01. It holds 3 reactions and 5 genes.
Reactions are grouped by the subsystem they have in other AGORA2 strains.

reaction | equation | compartment | EC | gene rule | PMID
ACCOAC: Acetyl Coenzyme A Carboxylase | Acetyl-CoA + ATP + Bicarbonate → ADP + H+ + Malonyl-CoA + phosphate | cytoplasm | 6.4.1.2 | ERR2230111.contigs.RAST.CDS.3356 | -
MCOATA: Malonyl Coenzyme A-Acp Transacylase | acyl carrier protein + Malonyl-CoA ⇌ CoA + Malonyl-[acyl-carrier protein] | cytoplasm | 2.3.1.85 | ERR2230111.contigs.RAST.CDS.3812 | -
ACOATA: Acetyl Coenzyme A Acp Transacylase | acyl carrier protein + Acetyl-CoA ⇌ Acetyl-ACP + CoA | cytoplasm | 2.3.1.38 | ERR2230111.contigs.RAST.CDS.1480 and (ERR2230111.contigs.RAST.CDS.2601 or ERR2230111.contigs.RAST.CDS.2311) | -